A KEGG organism pathway
Organism: Mycoplasma sp. (ex Biomphalaria glabrata) (Prokaryotes > Bacteria > Mycoplasmatota > Mycoplasma)
The steps and any description are KEGG's general ones. This genome's genes are matched to them by orthology.

## Genes
* ASO20_02120: hypothetical protein [K02040]
* ASO20_02620: hypothetical protein [K01915; EC 6.3.1.2]

Name of this pathway: Two-component system - Mycoplasma sp. (ex Biomphalaria glabrata)
KEGG pathway myg02020
Class: Environmental Information Processing > Signal transduction
